# Nitrogen metabolism - Rippkaea orientalis PCC 8801
KEGG pathway cyp00910
Organism: Rippkaea orientalis PCC 8801 (Prokaryotes > Bacteria > Cyanobacteriota > Rippkaea)
Genes are placed on KEGG's reference pathway by orthology. The organism may not use every step.
Class: Metabolism > Energy metabolism

Assimilatory nitrate reduction, nitrate => ammonia (module M00531, complete in this genome)
1) Nitrate => Nitrite. Nitrite + H2O + 2 Oxidized ferredoxin <=> Nitrate + 2 Reduced ferredoxin (R00791, EC 1.7.7.2). Catalysed by ferredoxin-nitrate reductase: PCC8801_2463.
2) Nitrite => Ammonia. Ammonia + 2 H2O + 6 Oxidized ferredoxin <=> Nitrite + 6 Reduced ferredoxin + 6 H+ (R00790, EC 1.7.7.1). Catalysed by ferredoxin-nitrite reductase: PCC8801_2468.

Further reactions
  Nitrogen => Ammonia. 16 ATP + Nitrogen + 8 Reduced ferredoxin + 8 H+ + 16 H2O <=> 16 Orthophosphate + 16 ADP + 8 Oxidized ferredoxin + 2 Ammonia + Hydrogen (R05185, EC 1.18.6.1). Catalysed by nitrogenase molybdenum-iron protein alpha chain: PCC8801_1786; nitrogenase iron protein NifH: PCC8801_1785; nitrogenase molybdenum-iron protein beta chain: PCC8801_1787.
  Carbamoyl phosphate => Carbamate. ATP + Carbamate <=> ADP + Carbamoyl phosphate (R01395, EC 2.7.2.2). Catalysed by carbamate kinase: PCC8801_2359.
  Ammonia => L-Glutamine. ATP + L-Glutamate + Ammonia <=> ADP + Orthophosphate + L-Glutamine (R00253, EC 6.3.1.2). Catalysed by glutamine synthetase: PCC8801_0808.
  L-Glutamine => L-Glutamate. 2 L-Glutamate + 2 Oxidized ferredoxin <=> L-Glutamine + 2-Oxoglutarate + 2 Reduced ferredoxin + 2 H+ (R00021, EC 1.4.7.1). Catalysed by glutamate synthase (ferredoxin): PCC8801_3730.
  L-Glutamate <=> Ammonia. L-Glutamate + NADP+ + H2O <=> 2-Oxoglutarate + Ammonia + NADPH + H+ (R00248, EC 1.4.1.4). Catalysed by glutamate dehydrogenase (NADP+): PCC8801_0750.
  CO2 => HCO3-. HCO3- + H+ <=> CO2 + H2O (R10092, EC 4.2.1.1). Catalysed by carbonic anhydrase: PCC8801_4126, PCC8801_4248; carbonic anhydrase: PCC8801_0975, PCC8801_3166.
  Hydroxylamine => Ammonia. Ammonia + NAD+ + H2O <=> Hydroxylamine + NADH + H+ (R00143, EC 1.7.99.1). Catalysed by hydroxylamine reductase: PCC8801_0816.

Other genes on the map
  PCC8801_2467: nitrite transporter [K02575]
  PCC8801_4373: nitrate transport protein, NrtC like protein [K15576]
  PCC8801_4396: nitrate transport protein [K15576]
  PCC8801_3675: nitrate ABC transporter, inner membrane subunit [K15577]
  PCC8801_4395: nitrate ABC transporter, inner membrane subunit [K15577]
  PCC8801_3677: nitrate ABC transporter, ATPase subunits C and D [K15578; EC 7.3.2.4]
  PCC8801_4394: nitrate ABC transporter, ATPase subunits C and D [K15578; EC 7.3.2.4]
  PCC8801_4393: nitrate ABC transporter, ATPase subunits C and D [K15579]

Modules complete in this genome
  Assimilatory nitrate reduction, nitrate => ammonia (M00531)
  Nitrogen fixation, nitrogen => ammonia (M00175)
